A KEGG organism pathway
Organism: Pyrgilauda ruficollis (rufous-necked snowfinch) (Eukaryotes > Animals > Birds > Passeriformes)
The steps and any description are KEGG's general ones. This genome's genes are matched to them by orthology.

Reaction sequence 1 (genes listed for only part of it)
(1) Heparan sulfate <=> (GlcA)2 (GlcN)1 (GlcNAc)1 (LIdoA)1 (S)4. Heparan sulfate + H2O <=> Heparan sulfate + G13034 (R07811, EC 3.2.1.166, 3.2.1.-). Catalysed by heparanase: HPSE (121360463); heparanase 2: HPSE2 (121350354).
(2) (GlcA)2 (GlcN)1 (GlcNAc)1 (LIdoA)1 (S)4 => (GlcA)2 (GlcN)1 (GlcNAc)1 (LIdoA)1 (S)3. G13034 + H2O <=> G13035 + Sulfate (R07812, EC 3.1.6.13). Catalysed by iduronate 2-sulfatase: IDS (121363238).
(3) (GlcA)2 (GlcN)1 (GlcNAc)1 (LIdoA)1 (S)3 => (GlcA)2 (GlcN)1 (GlcNAc)1 (S)3. G13035 + H2O <=> G13036 + L-Iduronic acid (R07813, EC 3.2.1.76). Catalysed by L-iduronidase: IDUA (121355383).
(4) (GlcA)2 (GlcN)1 (GlcNAc)1 (S)3 => (GlcA)2 (GlcN)1 (GlcNAc)1 (S)2. G13036 + H2O <=> G13037 + Sulfate (R07814, EC 3.10.1.1). Catalysed by N-sulfoglucosamine sulfohydrolase: SGSH (121363415).
(5) (GlcA)2 (GlcN)1 (GlcNAc)1 (S)2 => (GlcA)2 (GlcNAc)2 (S)2. Acetyl-CoA + G13037 <=> CoA + G13038 (R07815, EC 2.3.1.78). Catalysed by heparan-alpha-glucosaminide N-acetyltransferase: HGSNAT (121360189).
(6) (GlcA)2 (GlcNAc)2 (S)2 => (GlcA)2 (GlcNAc)1 (S)2. G13038 + H2O <=> G13039 + N-Acetyl-D-glucosamine (R07816, EC 3.2.1.50). Catalysed by alpha-N-acetylglucosaminidase: NAGLU (121351132).
(7) (GlcA)2 (GlcNAc)1 (S)2 => (GlcA)2 (GlcNAc)1 (S)1. Reaction R07817. No gene is listed for this step.
(8) (GlcA)2 (GlcNAc)1 (S)1 => (GlcA)1 (GlcNAc)1 (S)1. G13040 + H2O <=> G09660 + D-Glucuronate (R07818, EC 3.2.1.31). Catalysed by beta-glucuronidase: GUSB (121361619).
(9) (GlcA)1 (GlcNAc)1 (S)1 => (GlcA)1 (GlcNAc)1. G09660 + H2O <=> G02632 + Sulfate (R07819, EC 3.1.6.14). Catalysed by N-acetylglucosamine-6-sulfatase: GNS (121352584).

Reaction sequence 2 (genes listed for only part of it)
(1) Keratan sulfate => (Gal)2 (GlcNAc)2 (S)3. Reaction R07805. No gene is listed for this step.
(2) (Gal)2 (GlcNAc)2 (S)3 => (Gal)2 (GlcNAc)2 (S)2. G01945 + H2O <=> G01977 + Sulfate (R07806, EC 3.1.6.4). Catalysed by N-acetylgalactosamine-6-sulfatase: GALNS (121362139).
(3) (Gal)2 (GlcNAc)2 (S)2 => (Gal)1 (GlcNAc)2 (S)2. G01977 + H2O <=> G13073 + D-Galactose (R07807, EC 3.2.1.23). Catalysed by beta-galactosidase: GLB1 (121352994).
(4) (Gal)1 (GlcNAc)2 (S)2 => (Gal)1 (GlcNAc)2 (S)1. G13073 + H2O <=> G13074 + Sulfate (R07808, EC 3.1.6.14). Catalysed by N-acetylglucosamine-6-sulfatase: GNS.
(5) (Gal)1 (GlcNAc)2 (S)1 => (Gal)1 (GlcNAc)1 (S)1. G13074 + H2O <=> G01391 + N-Acetyl-D-glucosamine (R07809, EC 3.2.1.52). Catalysed by hexosaminidase: HEXA (121354535), HEXB (121363611).
  Alternative to steps 4-5: (Gal)1 (GlcNAc)2 (S)2 => (Gal)1 (GlcNAc)1 (S)1. G13073 + H2O <=> G01391 + N-Acetyl-D-glucosamine 6-sulfate (R07810, EC 3.2.1.52). Catalysed by hexosaminidase: HEXA, HEXB.

Reaction sequence 3 (genes listed for only part of it)
(1) Dermatan sulfate => (GalNAc)2 (GlcA)1 (LIdoA)1 (S)3. Reaction R07820. No gene is listed for this step.
(2) (GalNAc)2 (GlcA)1 (LIdoA)1 (S)3 => (GalNAc)2 (GlcA)1 (LIdoA)1 (S)2. G13041 + H2O <=> G13042 + Sulfate (R07821, EC 3.1.6.13). Catalysed by iduronate 2-sulfatase: IDS.
(3) (GalNAc)2 (GlcA)1 (LIdoA)1 (S)2 => (GalNAc)2 (GlcA)1 (S)2. G13042 + H2O <=> G12336 + L-Iduronic acid (R07822, EC 3.2.1.76). Catalysed by L-iduronidase: IDUA.
(4) (GalNAc)2 (GlcA)1 (S)2 => (GalNAc)2 (GlcA)1 (S)1. G12336 + H2O <=> G13043 + Sulfate (R07823, EC 3.1.6.12). Catalysed by arylsulfatase B: ARSB (121355467).
(5) (GalNAc)2 (GlcA)1 (S)1 => DWA-2. G13043 + H2O <=> DWA-2 + N-Acetylgalactosamine (R07824, EC 3.2.1.35). Catalysed by hyaluronoglucosaminidase: HYAL3 (121351109), HYAL2 (121352862), HYAL1 (121352879), 121355777, 121355815.

Further reactions
  (GalNAc)2 (GlcA)1 (S)2 => DWA-2. G12336 + H2O <=> DWA-2 + N-Acetylgalactosamine 4-sulfate (R07825, EC 3.2.1.35). Catalysed by hyaluronoglucosaminidase: HYAL3, HYAL2, HYAL1, 121355777, 121355815.
  Hyaluronic acid => (GlcA)2 (GlcNAc)2. Hyaluronic acid + H2O <=> Hyaluronic acid + G00526 (R10905, EC 3.2.1.35). Catalysed by hyaluronoglucosaminidase: HYAL3, HYAL2, HYAL1, 121355777, 121355815.
  (GlcA)2 (GlcNAc)2 => (GlcA)1 (GlcNAc)2. G00526 + H2O <=> G00711 + D-Glucuronate (R10830, EC 3.2.1.31). Catalysed by beta-glucuronidase: GUSB.

Compounds on the reference map, across all species
Dermatan sulfate; Keratan sulfate; Chondroitin 4-sulfate; Heparan sulfate; (GlcA)2 (GlcNAc)2; (GlcA)1 (GlcNAc)2; DWA-2; (Gal)1 (GlcNAc)1 (S)1; (Gal)2 (GlcNAc)2 (S)3; (Gal)2 (GlcNAc)2 (S)2; (GlcA)1 (GlcNAc)1; (GlcA)1 (GlcNAc)1 (S)1; (GlcA)1 (GlcNAc)1; Hyaluronic acid; (GalNAc)2 (GlcA)1 (S)2; (GlcA)2 (GlcN)1 (GlcNAc)1 (LIdoA)1 (S)4; (GlcA)2 (GlcN)1 (GlcNAc)1 (LIdoA)1 (S)3; (GlcA)2 (GlcN)1 (GlcNAc)1 (S)3; (GlcA)2 (GlcN)1 (GlcNAc)1 (S)2; (GlcA)2 (GlcNAc)2 (S)2; (GlcA)2 (GlcNAc)1 (S)2; (GlcA)2 (GlcNAc)1 (S)1; (GalNAc)2 (GlcA)1 (LIdoA)1 (S)3; (GalNAc)2 (GlcA)1 (LIdoA)1 (S)2; (GalNAc)2 (GlcA)1 (S)1; (Gal)1 (GlcNAc)2 (S)2; (Gal)1 (GlcNAc)2 (S)1

This pathway is Glycosaminoglycan degradation - Pyrgilauda ruficollis (rufous-necked snowfinch).
KEGG pathway pruf00531
Class: Metabolism > Glycan biosynthesis and metabolism

Modules complete in this genome
  Dermatan sulfate degradation (M00076)
  Chondroitin sulfate degradation (M00077)
  Heparan sulfate degradation (M00078)
  Keratan sulfate degradation (M00079)

Related pathways
  Glycosaminoglycan biosynthesis - chondroitin sulfate / dermatan sulfate; Glycosaminoglycan biosynthesis - keratan sulfate; Glycosaminoglycan biosynthesis - heparan sulfate / heparin
